Organism: Psychromicrobium lacuslunae IHBB 11108, genome GCF_000950575.1 (Actinomycetota); 10 of 11 orthologous groups of one pathway present.

- IlvA, Threonine deaminase (COG1171; EC 4.3.1.19): UM93_RS00445 (WP_045072998.1, 419 aa)
  L-threonine = 2-oxobutanoate + NH4(+)
- IlvB, Acetolactate synthase large subunit (COG0028; EC 2.2.1.6): UM93_RS05100 (WP_045074109.1, 573 aa), UM93_RS06535 (WP_045074503.1, 643 aa), UM93_RS16630 (WP_045076578.1, 561 aa)
  2 pyruvate + H(+) = (2S)-2-acetolactate + CO2
- IlvH, Acetolactate synthase small subunit (COG0440; EC 2.2.1.6): UM93_RS06530 (WP_045074501.1, 170 aa)
  2 pyruvate + H(+) = (2S)-2-acetolactate + CO2
- IlvC, Ketol-acid reductoisomerase (COG0059; EC 1.1.1.86): UM93_RS06525 (WP_045074499.1, 341 aa)
  (1) (2R)-2,3-dihydroxy-3-methylbutanoate + NADP(+) = (2S)-2-acetolactate + NADPH + H(+). (2) (2R,3R)-2,3-dihydroxy-3-methylpentanoate + NADP(+) = (S)-2-ethyl-2-hydroxy-3-oxobutanoate + NADPH + H(+)
- IlvD, Dihydroxyacid dehydratase (COG0129; EC 4.2.1.9): UM93_RS06540 (WP_045074505.1, 575 aa)
  (2R)-2,3-dihydroxy-3-methylbutanoate = 3-methyl-2-oxobutanoate + H2O
- LeuA, Isopropylmalate synthase (COG0119; EC 2.3.3.13): UM93_RS04935 (WP_045074051.1, 582 aa), UM93_RS09745 (WP_052663726.1, 321 aa)
  3-methyl-2-oxobutanoate + acetyl-CoA + H2O = (2S)-2-isopropylmalate + CoA + H(+)
- LeuC, 3-isopropylmalate dehydratase large subunit (COG0065; EC 4.2.1.33): UM93_RS06425 (WP_045074466.1, 485 aa)
  (2R,3S)-3-isopropylmalate = (2S)-2-isopropylmalate
- LeuD, 3-isopropylmalate dehydratase small subunit (COG0066; EC 4.2.1.33): UM93_RS06420 (WP_045074464.1, 204 aa)
  (2R,3S)-3-isopropylmalate = (2S)-2-isopropylmalate
- IlvE, Branched-chain amino acid aminotransferase (COG0115; EC 2.6.1.42): UM93_RS06475 (WP_045074483.1, 370 aa), UM93_RS11785 (WP_045075774.1, 294 aa)
  L-leucine + 2-oxoglutarate = 4-methyl-2-oxopentanoate + L-glutamate
- AspB, Alanine aminotransferase (COG0436; EC 2.6.1.2): UM93_RS01530 (WP_045073241.1, 384 aa), UM93_RS06365 (WP_045074444.1, 398 aa), UM93_RS08690 (WP_045075033.1, 376 aa), UM93_RS08805 (WP_045075065.1, 405 aa), UM93_RS09980 (WP_045075345.1, 394 aa)
  L-alanine + 2-oxoglutarate = pyruvate + L-glutamate
Not found in this genome: TyrB (COG1448)

Pathway or system: Isoleucine, leucine, valine biosynthesis.
